Organism: Dioscorea dumetorum
Source: MapMan bin assignment (PLAZA 5.0)

Genes assigned to this bin (2):
- DDU002G0421
- DDU316G0033

MapMan bin: External stimuli response > pathogen > pattern-triggered immunity (PTI) network > bacterial elicitor response > protein kinase (BSK1)
Identifier: 26.9.1.1.2
Parent bin: External stimuli response > pathogen > pattern-triggered immunity (PTI) network > bacterial elicitor response
